One subsystem of AGORA2 Dorea formicigenerans ERR1022384, a genome-scale metabolic model of Dorea formicigenerans ERR1022384, version 2.01: 5 reactions and 6 genes.

- Water + Lactose → D-Galactose + D-glucose in the cytosol. b-galactosidase (EC 3.2.1.23), encoded by ERR1022384.contigs.RAST.CDS.972 or ERR1022384.contigs.RAST.CDS.1025.
- ATP + D-Galactose → ADP + D-galactopyranose 1-phosphate + proton in the cytosol. Galactokinase (EC 2.7.1.6), encoded by ERR1022384.contigs.RAST.CDS.796.
- D-galactopyranose 1-phosphate + proton + UTP ⇌ Diphosphate + UDP-D-galactose(2-) in the cytosol. Galactose-1-Phosphate Uridylyltransferase (EC 2.7.7.10, 2.7.7.64), encoded by ERR1022384.contigs.RAST.CDS.795.
- UDPglucose ⇌ UDP-D-galactose(2-) in the cytosol. UDPglucose 4-Epimerase (EC 5.1.3.2), encoded by ERR1022384.contigs.RAST.CDS.1924 or ERR1022384.contigs.RAST.CDS.1696.
- D-galactopyranose 1-phosphate + UDPglucose ⇌ D-Glucose 1-phosphate + UDP-D-galactose(2-) in the cytosol. UDPglucose-Hexose-1-Phosphate Uridylyltransferase (EC 2.7.7.12), no gene assigned.

Subsystem: Galactose metabolism